UDP-D-xylose biosynthesis

Organism: Aegilops tauschii
Source: Plant Reactome R-ATA-1119563

Inferred computationally, by protein orthology, from the curated rice pathway; names of forms and residue numbers follow that pathway's proteins.

Part of: Carbohydrate metabolism

Steps in order:

(1) UDP-glucose 6-dehydrogenase
Reaction: UDP-Glc + H2O + 2 NAD+ -> UDP-GlcA + 2 NADH
Compartment: cytosol
Catalysed by: Homologues of UDP-glucose 6-dehydrogenase (LOC_OS12G25690.1), UDP-glucose 6-dehydrogenase activity (EC 1.1.1.22)
Where:
  UDP-Glc = UDP-alpha-D-glucose(2-)
  UDP-GlcA = UDP-alpha-D-glucuronate(3-)
  Homologues of UDP-glucose 6-dehydrogenase (LOC_OS12G25690.1) = any of AET5Gv20915400, AET4Gv20103800
Follows, from another pathway: UDP-glucose 4-epimerase (in Galactose degradation II)
Followed by: step 2

(2) UDP-glucuronate decarboxylase
Reaction: UDP-GlcA -> UDP-Xyl + CO2
Compartment: cytosol
Catalysed by: UDP-glucuronate decarboxylase., UDP-glucuronate decarboxylase activity (EC 4.1.1.35)
Where:
  UDP-Xyl = UDP-alpha-D-xylose(2-)
  UDP-glucuronate decarboxylase. = any of AET4Gv20525200, AET3Gv21221200

Genes (4): AET3Gv21221200, AET4Gv20103800, AET4Gv20525200, AET5Gv20915400